A KEGG organism pathway
Organism: Stomoxys calcitrans (stable fly) (Eukaryotes > Animals > Insects > Diptera)
Projected from a reference pathway through KEGG orthologs, so not all of it need apply to this organism.
Only part of this genome's gene assignments is listed here.

## Interactions and regulation (reference wiring, genes placed by orthology)
- Syb/106091448 [VAMP2] activates Syx1A.
- Ykt6 activates the complex of Vti1a + 106085783 [STX8] + Syx7.
- Bet1 activates the complex of Sec22 + Membrin + Syx5.
- Sec22 activates the complex of Sec20 + Use1 + Syx18.

## Genes
- Syx1A (106090679): syntaxin-1A [K04560]
- Syx7 (106092014): syntaxin-7 [K08488]
- Syx16 (106085552): syntaxin-16 [K08489]
- Syx5 (106084763): syntaxin-5 [K08490]
- Syx17 (106093876): syntaxin-17 [K08491]
- Syx18 (106088286): syntaxin-18 [K08492]
- Vti1a (106081536): vesicle transport through interaction with t-SNAREs homolog 1A [K08493]
- Gos28 (106087923): Golgi SNAP receptor complex member 1 [K08495]
- Membrin (106090598): probable Golgi SNAP receptor complex member 2 [K08496]
- Sec20 (106082792): vesicle transport protein SEC20 [K08497]
- 106080981: syntaxin-10 isoform X1 [K08498]
- 106085783: syntaxin-8 [K08501]
- Bet1 (106089982): BET1 homolog [K08504]
- Use1 (106095844): vesicle transport protein USE1 [K08507]
- Snap29 (106086513): synaptosomal-associated protein 29 [K08509]
- Vamp7 (106082434): vesicle-associated membrane protein 7 [K08515]
- Ykt6 (106080868): synaptobrevin homolog YKT6 [K08516]
- Sec22 (106085659): vesicle-trafficking protein SEC22b-B [K08517]
- Syb (106084584): synaptobrevin isoform X1 [K13504]
- 106091448: neuronal synaptobrevin isoform X1 [K13504]

This pathway is SNARE interactions in vesicular transport - Stomoxys calcitrans (stable fly).
KEGG pathway scac04130
Class: Genetic Information Processing > Folding, sorting and degradation
